AGORA2 Klebsiella michiganensis FDAARGOS 66: Unassigned
Organism: Klebsiella michiganensis FDAARGOS 66
6 reactions and 11 genes.
Reactions are grouped by the subsystem they have in other AGORA2 strains.

1. Oxaloacetate Decarboxylase, EC 1.1.1.38, 1.1.1.40, 4.1.1.-, 4.1.1.3
   H+ + Oxaloacetate -> CO2 + Pyruvate  (cytoplasm)
   Genes: Klebsiella_michiganensis_FDAARGOS_66__.RAST.CDS.2782 or Klebsiella_michiganensis_FDAARGOS_66__.RAST.CDS.1365 or Klebsiella_michiganensis_FDAARGOS_66__.RAST.CDS.1364 or Klebsiella_michiganensis_FDAARGOS_66__.RAST.CDS.2781 or Klebsiella_michiganensis_FDAARGOS_66__.RAST.CDS.2780 or Klebsiella_michiganensis_FDAARGOS_66__.RAST.CDS.1363

2. Propanoate:CoA ligase (AMP-forming) irreversible
   ATP + H+ + Propionate -> Propinol adenylate + Diphosphate  (cytoplasm)
   Genes: Klebsiella_michiganensis_FDAARGOS_66__.RAST.CDS.2296

3. Propinol Adenylate:Coa Ligase (AMP-Forming) Ec:6.2.1.17 Ec:6.2.1.1
   Propinol adenylate + CoA <-> AMP + H+ + Propanoyl-CoA  (cytoplasm)
   Genes: Klebsiella_michiganensis_FDAARGOS_66__.RAST.CDS.2296

4. ATP:(R)-Glycerate 3-Phosphotransferase Ec:2.7.1.31
   ATP + D-glycerate -> 3-Phospho-D-glycerate + ADP + H+  (cytoplasm)
   Genes: Klebsiella_michiganensis_FDAARGOS_66__.RAST.CDS.784 or Klebsiella_michiganensis_FDAARGOS_66__.RAST.CDS.1264 or Klebsiella_michiganensis_FDAARGOS_66__.RAST.CDS.966

5. Isocitrate:NADP+ Oxidoreductase (Decarboxylating) Ec:1.1.1.42
   Isocitrate + NADP+ <-> oxalatosuccinate(3-) + H+ + NADPH  (cytoplasm)
   Genes: Klebsiella_michiganensis_FDAARGOS_66__.RAST.CDS.4327

6. Oxalosuccinate:NADP+ Oxidoreductase (Decarboxylating) Ec:1.1.1.42
   oxalatosuccinate(3-) + H+ -> 2-Oxoglutarate + CO2  (cytoplasm)
   Genes: Klebsiella_michiganensis_FDAARGOS_66__.RAST.CDS.4327

Genes: Klebsiella_michiganensis_FDAARGOS_66__.RAST.CDS.2782, Klebsiella_michiganensis_FDAARGOS_66__.RAST.CDS.1365, Klebsiella_michiganensis_FDAARGOS_66__.RAST.CDS.1364, Klebsiella_michiganensis_FDAARGOS_66__.RAST.CDS.2781, Klebsiella_michiganensis_FDAARGOS_66__.RAST.CDS.2780, Klebsiella_michiganensis_FDAARGOS_66__.RAST.CDS.1363, Klebsiella_michiganensis_FDAARGOS_66__.RAST.CDS.4327, Klebsiella_michiganensis_FDAARGOS_66__.RAST.CDS.2296, Klebsiella_michiganensis_FDAARGOS_66__.RAST.CDS.784, Klebsiella_michiganensis_FDAARGOS_66__.RAST.CDS.1264, Klebsiella_michiganensis_FDAARGOS_66__.RAST.CDS.966